Organism: Methanococcus vannielii SB. Proteins placed by automatic annotation (unreviewed entries).

Sub-pathway: thiamine diphosphate from thiamine phosphate
Step 1 of 1: thiamine-phosphate kinase (EC 2.7.4.16). Genes: thiL (Mevan_0447, A6UPD2)
  thiamine phosphate + ATP = thiamine diphosphate + ADP [RHEA:15913]

Not placed at a step:
Member: tRNA uracil 4-sulfurtransferase (EC 2.8.1.4). Genes: thiI (Mevan_0664, A6UPZ8)
  [ThiI sulfur-carrier protein]-S-sulfanyl-L-cysteine + a uridine in tRNA + 2 reduced [2Fe-2S]-[ferredoxin] + ATP + H(+) = [ThiI sulfur-carrier protein]-L-cysteine + a 4-thiouridine in tRNA + 2 oxidized [2Fe-2S]-[ferredoxin] + AMP + diphosphate [RHEA:24176]
  [ThiS sulfur-carrier protein]-C-terminal Gly-Gly-AMP + S-sulfanyl-L-cysteinyl-[cysteine desulfurase] + AH2 = [ThiS sulfur-carrier protein]-C-terminal-Gly-aminoethanethioate + L-cysteinyl-[cysteine desulfurase] + A + AMP + 2 H(+) [RHEA:43340]

Pathway: thiamine diphosphate biosynthesis (cofactor biosynthesis) in Methanococcus vannielii SB.
